Organism: Brassica oleracea var. oleracea
Source: Boleracea_oleraceaCyc enzyme list, placed on PMN pathways by enzyme name (computationally predicted pathway/genome database)

Reactions in order:
1. an [HPr protein]-Nπ-phospho-L-histidine [in] + D-mannopyranose [out] => D-mannopyranose 6-phosphate [in] + an [HPr]-L-histidine [in] (EC 2.7.1.191; location: inner membrane (sensu Gram-negative Bacteria))
   no enzyme is linked to this step in the database
2. D-mannopyranose 6-phosphate <=> β-D-fructofuranose 6-phosphate (EC 5.3.1.8)
   enzyme: mannose-6-phosphate isomerase, encoded by Bo9g091250, Bo2g055350, Bo5g152580, Bo1g156290

Genes (4): Bo9g091250, Bo2g055350, Bo5g152580, Bo1g156290

Pathway name: D-mannose degradation

Identifier: MANNCAT-PWY
Pathway class: D-Mannose-Degradation
Linked pathways: β-D-fructofuranose 6-phosphate -> glycolysis II (from fructose 6-phosphate)
Evidence in the reference record: experimental

Summary (from the reference record of this pathway):
Note: The existence of this pathway has been computationally predicted in more than one plant species. The set of predicted target species can be identified by clicking on the computer icon in the upper right corner of the pathway page and reading the CURATOR11 references. Preliminary reviews by PMN curators, based on various criteria, indicate that the pathway might be relevant in the predicted target species. Nevertheless, experimental evidence to support the existence of this pathway in these species was not found through a literature scan. General Information: There is no convincing evidence for the occurence of free mannose in plants other than during the breakdown of reserve mannans of seeds and the storage mannans of certain vegetative organs. Release of free mannose from storage polymers requires the cooperative activity of α-glycosidases, β-mannanases and β-mannosidases (for review, see ). Nevertheless, D-mannose is a common constituent of carbohydrates and glycoproteins in the cell wall. Following a study of two hexokinases (HKs) in spinach (hexokinases I and II), which were shown to have very low apparent Km values for mannose and high mannokinase activity, it was postulated that those enzymes might contribute to an apparent lack of free mannose in green leaves. In general, mannose is transported into the cell and phosphorylated by HK with an efficiency comparable to glucose. However, the metabolism of α-D-mannose 6-phosphate by either hexose phosphate isomerase (as depicted in this pathway; EC 5.3.1.8) or hexose-6-phosphate dehydrogenase is inefficient (for review, see [PMID 7827498]).
